# Nitrotoluene degradation - Streptomyces alboflavus
KEGG pathway salf00633
Organism: Streptomyces alboflavus (Prokaryotes > Bacteria > Actinomycetota > Streptomyces)
Derived from the reference map by orthology, which does not show that the pathway is active here.
Class: Metabolism > Xenobiotics biodegradation and metabolism

Reactions
- Trinitrotoluene => 4-Hydroxylamino-2,6-dinitrotoluene. Trinitrotoluene + 2 NADPH + 2 H+ <=> 4-Hydroxylamino-2,6-dinitrotoluene + 2 NADP+ + H2O (R08014, EC 1.-.-.-). Catalysed by N-ethylmaleimide reductase: nemA (SMD44_00467), nemA (SMD44_02017).
- Trinitrotoluene => 4-Hydroxylamino-2,6-dinitrotoluene. Trinitrotoluene + 2 NADH + 2 H+ <=> 4-Hydroxylamino-2,6-dinitrotoluene + 2 NAD+ + H2O (R08017, EC 1.-.-.-). Catalysed by N-ethylmaleimide reductase: nemA.
- Trinitrotoluene => 2-Hydroxylamino-4,6-dinitrotoluene. Trinitrotoluene + 2 NADH + 2 H+ <=> 2-Hydroxylamino-4,6-dinitrotoluene + 2 NAD+ + H2O (R08042, EC 1.-.-.-). Catalysed by N-ethylmaleimide reductase: nemA.
